MapMan bin: Cell wall organisation > cutin and suberin > cuticular lipid formation > monoacylglyceryl ester monomer biosynthesis
Species: Eucalyptus grandis
Database: MapMan bin assignment (PLAZA 5.0)
Identifier: 21.9.1.5
Parent bin: Cell wall organisation > cutin and suberin > cuticular lipid formation
Child terms with annotated genes: Cell wall organisation > cutin and suberin > cuticular lipid formation > monoacylglyceryl ester monomer biosynthesis > cutin sn-glycerol-3-phosphate acyltransferase (2); Cell wall organisation > cutin and suberin > cuticular lipid formation > monoacylglyceryl ester monomer biosynthesis > suberin sn-glycerol-3-phosphate acyltransferase (2)

Cell wall organisation > cutin and suberin > cuticular lipid formation > monoacylglyceryl ester monomer biosynthesis > cutin sn-glycerol-3-phosphate acyltransferase (2):
LOC104420859, LOC104443432

Cell wall organisation > cutin and suberin > cuticular lipid formation > monoacylglyceryl ester monomer biosynthesis > suberin sn-glycerol-3-phosphate acyltransferase (2):
- LOC104454313 (glycerol-3-phosphate acyltransferase 5)
- LOC104421914 (glycerol-3-phosphate acyltransferase 5)
